One subsystem of AGORA2 Actinomyces ihuae DSM 100538, a genome-scale metabolic model of Actinomyces ihuae DSM 100538, version 2.01: 11 reactions and 9 genes.

1. 5-deoxyadenosine nuclosidase
   5-Deoxyadenosine + H2O -> 5-deoxyribose + Adenine  (cytosol)

2. acetylornithine transaminase, EC 2.6.1.11
   N(2)-acetyl-L-ornithine + 2-Oxoglutarate <-> 2-acetamido-5-oxopentanoate + L-glutamate  (cytosol)
   Genes: GCF_001457875__.RAST.CDS.956

3. glutamate 5-kinase, EC 2.7.2.11
   ATP + L-glutamate -> ADP + L-Glutamate 5-phosphate  (cytosol)
   Genes: GCF_001457875__.RAST.CDS.568

4. Glutamate-5-semialdehyde dehydrogenase, reversible, EC 1.2.1.41
   L-Glutamate 5-phosphate + H+ + NADPH <-> L-Glutamate 5-semialdehyde + NADP+ + phosphate  (cytosol)
   Genes: GCF_001457875__.RAST.CDS.569

5. ornithine transacetylase, EC 2.3.1.35
   N(2)-acetyl-L-ornithine + L-glutamate <-> N-acetyl-L-glutamate(2-) + Ornithine  (cytosol)
   Genes: GCF_001457875__.RAST.CDS.958

6. acetylglutamate kinase, EC 2.7.2.8
   N-acetyl-L-glutamate(2-) + ATP -> N-acetyl-L-gamma-glutamyl phosphate(3-) + ADP  (cytosol)
   Genes: GCF_001457875__.RAST.CDS.957

7. Arginine deiminase, EC 3.5.3.6
   L-arginine + H2O -> L-citrulline + Ammonium  (cytosol)
   Genes: GCF_001457875__.RAST.CDS.952

8. L-Erythro-4-Hydroxyglutamate:2-Oxoglutarate Aminotransferase, EC 2.6.1.1
   2-Oxoglutarate + erythro-4-hydroxy-L-glutamate(1-) -> 4-hydroxy-2-oxoglutarate(2-) + L-glutamate  (cytosol)
   Genes: GCF_001457875__.RAST.CDS.1312

9. methylthioadenosine nucleosidase, EC 3.2.2.16
   5-Methylthioadenosine + H2O -> 5-Methylthio-D-ribose + Adenine  (cytosol)
   Genes: GCF_001457875__.RAST.CDS.1794 and GCF_001457875__.RAST.CDS.1794

10. L-ProlineNADP+ 5-oxidoreductase, EC 1.5.1.2
   NADP+ + L-proline <-> 1-Pyrroline-5-carboxylate + 2 H+ + NADPH  (cytosol)
   Genes: GCF_001457875__.RAST.CDS.392

11. L-ProlineNAD+ 5-Oxidoreductase, EC 1.5.1.2, 1.5.99.8
   NAD+ + L-proline -> 1-Pyrroline-5-carboxylate + 2 H+ + NADH  (cytosol)
   Genes: GCF_001457875__.RAST.CDS.392

Genes: GCF_001457875__.RAST.CDS.957, GCF_001457875__.RAST.CDS.956, GCF_001457875__.RAST.CDS.952, GCF_001457875__.RAST.CDS.1312, GCF_001457875__.RAST.CDS.569, GCF_001457875__.RAST.CDS.568, GCF_001457875__.RAST.CDS.1794, GCF_001457875__.RAST.CDS.958, GCF_001457875__.RAST.CDS.392

Subsystem: Arginine and proline metabolism